Organism: Planococcus koreensis. Proteins placed by automatic annotation (unreviewed entries).

Member: beta-ketoacyl-[acyl-carrier-protein] synthase III (EC 2.3.1.180); branched-chain beta-ketoacyl-[acyl-carrier-protein] synthase (EC 2.3.1.300). Genes: fabH (HNQ44_000541, A0A7W8CRM6)
  malonyl-[ACP] + acetyl-CoA + H(+) = 3-oxobutanoyl-[ACP] + CO2 + CoA [RHEA:12080]
  2-methylpropanoyl-CoA + malonyl-[ACP] + H(+) = 4-methyl-3-oxopentanoyl-[ACP] + CO2 + CoA [RHEA:42268]
  3-methylbutanoyl-CoA + malonyl-[ACP] + H(+) = 5-methyl-3-oxohexanoyl-[ACP] + CO2 + CoA [RHEA:42272]
  (2S)-2-methylbutanoyl-CoA + malonyl-[ACP] + H(+) = (4S)-4-methyl-3-oxohexanoyl-[ACP] + CO2 + CoA [RHEA:42276]
Member: 3-oxoacyl-[acyl-carrier-protein] reductase (EC 1.1.1.100). Genes: HNQ44_000354 (A0A7W8CNY6)
  a (3R)-hydroxyacyl-[ACP] + NADP(+) = a 3-oxoacyl-[ACP] + NADPH + H(+) [RHEA:17397]
Member: beta-ketoacyl-[acyl-carrier-protein] synthase I (EC 2.3.1.41); beta-ketoacyl-[acyl-carrier-protein] synthase II (EC 2.3.1.179). Genes: HNQ44_000540 (A0A7W8CRB3)
  a fatty acyl-[ACP] + malonyl-[ACP] + H(+) = a 3-oxoacyl-[ACP] + holo-[ACP] + CO2 [RHEA:22836]
  (9Z)-hexadecenoyl-[ACP] + malonyl-[ACP] + H(+) = 3-oxo-(11Z)-octadecenoyl-[ACP] + holo-[ACP] + CO2 [RHEA:55040]
Other members. Genes: acpP (HNQ44_000353, A0A7W8FSD8), HNQ44_002308 (A0A7W8FST3)

Pathway: fatty acid biosynthesis (lipid metabolism) in Planococcus koreensis.
